Pathway: Glycerolipid metabolism - Shewanella putrefaciens CN-32
KEGG pathway spc00561
Organism: Shewanella putrefaciens CN-32 (Prokaryotes > Bacteria > other Gammaproteobacteria > Shewanella)
Genes are placed on KEGG's reference pathway by orthology. The organism may not use every step.
Class: Metabolism > Lipid metabolism

Reactions
sn-Glycerol 3-phosphate => 1-Acyl-sn-glycerol 3-phosphate. sn-Glycerol 3-phosphate + Acyl-CoA <=> 1-Acyl-sn-glycerol 3-phosphate + CoA (R00851, EC 2.3.1.15). Catalysed by glycerol-3-phosphate O-acyltransferase: Sputcn32_3779.
1-Acyl-sn-glycerol 3-phosphate => Phosphatidate. Phosphatidate + CoA <=> 1-Acyl-sn-glycerol 3-phosphate + Acyl-CoA (R02241, EC 2.3.1.51). Catalysed by 1-acyl-sn-glycerol-3-phosphate acyltransferase: Sputcn32_3308.
Glycerol => sn-Glycerol 3-phosphate. ATP + Glycerol <=> ADP + sn-Glycerol 3-phosphate (R00847, EC 2.7.1.30). Catalysed by glycerol kinase: Sputcn32_0476.
Acyl phosphate + sn-Glycerol 3-phosphate => 1-Acyl-sn-glycerol 3-phosphate. Acyl phosphate + sn-Glycerol 3-phosphate <=> 1-Acyl-sn-glycerol 3-phosphate + Orthophosphate (R12241, EC 2.3.1.275). Catalysed by acyl phosphate:glycerol-3-phosphate acyltransferase: Sputcn32_1109.
1,2-Diacyl-sn-glycerol => Phosphatidate. ATP + 1,2-Diacyl-sn-glycerol <=> ADP + Phosphatidate (R02240, EC 2.7.1.107). Catalysed by diacylglycerol kinase (ATP): Sputcn32_1747, Sputcn32_1980.
Glycerol <=> Glycerone. Glycerol + NAD+ <=> Glycerone + NADH + H+ (R01034, EC 1.1.1.6). Catalysed by glycerol dehydrogenase: Sputcn32_2945.
D-Glycerate => 2-Phospho-D-glycerate. D-Glycerate + ATP <=> 2-Phospho-D-glycerate + ADP (R08572, EC 2.7.1.165). Catalysed by glycerate 2-kinase: Sputcn32_1470.
Acyl-[acyl-carrier protein] => Acyl phosphate. Acyl-[acyl-carrier protein] + Orthophosphate <=> Acyl phosphate + Acyl-carrier protein (R12240, EC 2.3.1.274). Catalysed by phosphate acyltransferase: Sputcn32_1579.
